Organism: Lupinus albus
Source: MapMan bin assignment (PLAZA 5.0)

Helicase component MTR4/HEN2 (3):
Lalb_Chr04g0257241 Lalb_Chr05g0223741 Lalb_Chr16g0390771

Component RBM7 (1):
Lalb_Chr02g0141881

Component ZCCHC8 (2):
Lalb_Chr02g0158361 Lalb_Chr21g0317971

MapMan bin: RNA processing > RNA surveillance > exosome complex > associated co-factor activities > Nuclear Exosome Targeting (NEXT) activation complex
Identifier: 16.4.1.2.3
Parent bin: RNA processing > RNA surveillance > exosome complex > associated co-factor activities
Child terms with annotated genes: RNA processing > RNA surveillance > exosome complex > associated co-factor activities > Nuclear Exosome Targeting (NEXT) activation complex > RNA helicase component MTR4/HEN2 (3); RNA processing > RNA surveillance > exosome complex > associated co-factor activities > Nuclear Exosome Targeting (NEXT) activation complex > component RBM7 (1); RNA processing > RNA surveillance > exosome complex > associated co-factor activities > Nuclear Exosome Targeting (NEXT) activation complex > component ZCCHC8 (2)
